Asparagine biosynthesis in Candidatus Thorarchaeota archaeon bin27

Genome GCA_020348985.1 (Asgardarchaeota); 1 of 2 orthologous groups present.

- AsnB, Asparagine synthetase B (glutamine-hydrolyzing) (COG0367; EC 6.3.5.4): JSW61_12270 (UCE09730.1, 468 aa)
Not found in this genome: AsnA (COG2502)
